Pyridoxine 5'-phosphate biosynthesis in Halopolyspora algeriensis

Class: Cofactor biosynthesis. Proteins placed by automatic annotation (unreviewed entries).

Sub-pathway: pyridoxine 5'-phosphate from D-erythrose 4-phosphate
Step 3 of 5: phosphoserine transaminase (EC 2.6.1.52). Genes: serC (DFQ14_106107, A0A368VPH3)
  O-phospho-L-serine + 2-oxoglutarate = 3-phosphooxypyruvate + L-glutamate [RHEA:14329]
  4-(phosphooxy)-L-threonine + 2-oxoglutarate = (R)-3-hydroxy-2-oxo-4-phosphooxybutanoate + L-glutamate [RHEA:16573]
